# Base excision repair - Streptomyces olivoreticuli
KEGG pathway sov03410
Organism: Streptomyces olivoreticuli (Prokaryotes > Bacteria > Actinomycetota > Streptomyces)
Derived from the reference map by orthology, which does not show that the pathway is active here.
Class: Genetic Information Processing > Replication and repair

[Genes]
  nth (QZH56_15960): endonuclease III [K10773; EC 3.2.2.-, 4.2.99.18]
  QZH56_03090: uracil-DNA glycosylase [K03648; EC 3.2.2.27]
  QZH56_31390: uracil-DNA glycosylase [K03648; EC 3.2.2.27]
  QZH56_14680: A/G-specific adenine glycosylase [K03575; EC 3.2.2.31]
  QZH56_28140: DNA-3-methyladenine glycosylase [K03652; EC 3.2.2.21]
  QZH56_03810: DNA-formamidopyrimidine glycosylase family protein [K10563; EC 3.2.2.23, 4.2.99.18]
  mutM (QZH56_08615): bifunctional DNA-formamidopyrimidine glycosylase/DNA-(apurinic or apyrimidinic site) lyase [K10563; EC 3.2.2.23, 4.2.99.18]
  QZH56_07900: DNA-formamidopyrimidine glycosylase family protein [K05522; EC 3.2.2.-, 4.2.99.18]
  QZH56_24080: DNA-formamidopyrimidine glycosylase family protein [K05522; EC 3.2.2.-, 4.2.99.18]
  QZH56_05645: AlkA N-terminal domain-containing protein [K13529; EC 3.2.2.21]
  QZH56_06380: Ada metal-binding domain-containing protein [K13529; EC 3.2.2.21]
  QZH56_11010: DNA-3-methyladenine glycosylase I [K01246; EC 3.2.2.20]
  mug (QZH56_31805): G/U mismatch-specific DNA glycosylase [K03649; EC 3.2.2.28]
  QZH56_05825: exodeoxyribonuclease III [K01142; EC 3.1.11.2]
  QZH56_21500: exodeoxyribonuclease III [K01142; EC 3.1.11.2]
  QZH56_26860: deoxyribonuclease IV [K01151; EC 3.1.21.2]
  polA (QZH56_27430): DNA polymerase I [K02335; EC 2.7.7.7]
  ligA (QZH56_09015): NAD-dependent DNA ligase LigA [K01972; EC 6.5.1.2]
